Ethanolamine degradation in Mycobacterium dioxanotrophicus

Class: Amine and polyamine degradation. Proteins placed by automatic annotation (unreviewed entries).

Member: ethanolamine ammonia-lyase (EC 4.3.1.7). Genes: eutC (BTO20_27845, A0A1Y0C9C8), eutB (BTO20_27850, A0A1Y0C9E3)
  ethanolamine = acetaldehyde + NH4(+) [RHEA:15313]
